A KEGG organism pathway
Organism: Helobdella robusta (Eukaryotes > Animals > other Protostomes > Annelids)
Genes are placed on KEGG's reference pathway by orthology. The organism may not use every step.

## Reaction sequence 1 (genes listed for only part of it)
1) 4-Hydroxybenzoate + all-trans-Polyprenyl diphosphate => 4-Hydroxy-3-polyprenylbenzoate. all-trans-Polyprenyl diphosphate + 4-Hydroxybenzoate <=> 4-Hydroxy-3-polyprenylbenzoate + Diphosphate (R05000, EC 2.5.1.39). Catalysed by 4-hydroxybenzoate polyprenyltransferase: HELRODRAFT_73737.
2) 4-Hydroxy-3-polyprenylbenzoate => 3,4-Dihydroxy-5-polyprenylbenzoate. 4-Hydroxy-3-polyprenylbenzoate + 2 Reduced [2Fe-2S] ferredoxin + Oxygen + 2 H+ <=> 3,4-Dihydroxy-5-polyprenylbenzoate + 2 Oxidized [2Fe-2S] ferredoxin + H2O (R08770, EC 1.14.15.45). Catalysed by 4-hydroxy-3-polyprenylbenzoate 5-hydroxylase / 2-methoxy-6-polyprenylphenol 4-hydroxylase: HELRODRAFT_121890.
3) 3,4-Dihydroxy-5-polyprenylbenzoate => 3-Methoxy-4-hydroxy-5-polyprenylbenzoate. 3,4-Dihydroxy-5-polyprenylbenzoate + S-Adenosyl-L-methionine <=> 3-Methoxy-4-hydroxy-5-polyprenylbenzoate + S-Adenosyl-L-homocysteine (R08771, EC 2.1.1.114). Catalysed by polyprenyldihydroxybenzoate methyltransferase / 3-demethylubiquinol 3-O-methyltransferase: HELRODRAFT_186006.
4) 3-Methoxy-4-hydroxy-5-polyprenylbenzoate => 2-Polyprenyl-6-methoxyphenol. 3-Methoxy-4-hydroxy-5-polyprenylbenzoate <=> 2-Polyprenyl-6-methoxyphenol + CO2 (R08772, EC 4.1.1.130). Catalysed by 4-hydroxy-3-methoxy-5-polyprenylbenzoate decarboxylase: HELRODRAFT_84100.
5) 2-Polyprenyl-6-methoxyphenol => 2-Methoxy-6-all-trans-polyprenyl-1,4-benzoquinol. 2-Polyprenyl-6-methoxyphenol + 2 Reduced [2Fe-2S] ferredoxin + Oxygen + 2 H+ <=> 2-Methoxy-6-all-trans-polyprenyl-1,4-benzoquinol + 2 Oxidized [2Fe-2S] ferredoxin + H2O (R13426, EC 1.14.15.46). Catalysed by 4-hydroxy-3-polyprenylbenzoate 5-hydroxylase / 2-methoxy-6-polyprenylphenol 4-hydroxylase: HELRODRAFT_121890.
6) 2-Methoxy-6-all-trans-polyprenyl-1,4-benzoquinol => 5-Methoxy-2-methyl-3-(all-trans-polyprenyl)benzene-1,4-diol. S-Adenosyl-L-methionine + 2-Methoxy-6-all-trans-polyprenyl-1,4-benzoquinol <=> S-Adenosyl-L-homocysteine + 5-Methoxy-2-methyl-3-(all-trans-polyprenyl)benzene-1,4-diol (R09737, EC 2.1.1.201). Catalysed by 2-methoxy-6-polyprenyl-1,4-benzoquinol methylase: HELRODRAFT_89456.
7) 5-Methoxy-2-methyl-3-(all-trans-polyprenyl)benzene-1,4-diol <=> 2-Polyprenyl-3-methyl-6-methoxy-1,4-benzoquinone. Reaction R13456. No gene is listed for this step.
8) 2-Polyprenyl-3-methyl-6-methoxy-1,4-benzoquinone => 2-Polyprenyl-3-methyl-5-hydroxy-6-methoxy-1,4-benzoquinone. 2-Polyprenyl-3-methyl-6-methoxy-1,4-benzoquinone + NADH + Oxygen <=> 2-Polyprenyl-3-methyl-5-hydroxy-6-methoxy-1,4-benzoquinone + NAD+ + H2O (R13408, EC 1.14.13.253). Catalysed by 3-demethoxyubiquinone 3-hydroxylase (NADH): HELRODRAFT_114997.
9) 2-Polyprenyl-3-methyl-5-hydroxy-6-methoxy-1,4-benzoquinone <=> Ubiquinone. 2-Polyprenyl-3-methyl-5-hydroxy-6-methoxy-1,4-benzoquinone + S-Adenosyl-L-methionine <=> Ubiquinone + S-Adenosyl-L-homocysteine (R08781, EC 2.1.1.64). Catalysed by polyprenyldihydroxybenzoate methyltransferase / 3-demethylubiquinol 3-O-methyltransferase: HELRODRAFT_186006.

## Further reactions
Vitamin K1 epoxide => Phylloquinone. Phylloquinone + Oxidized dithiothreitol + H2O <=> Vitamin K1 epoxide + Dithiothreitol (R03511, EC 1.17.4.4). Catalysed by vitamin-K-epoxide reductase (warfarin-sensitive): HELRODRAFT_88258.
2,3-Epoxymenaquinone => Menaquinone. 2,3-Epoxymenaquinone + Dithiothreitol <=> Menaquinone + Oxidized dithiothreitol + H2O (R09992, EC 1.17.4.4). Catalysed by vitamin-K-epoxide reductase (warfarin-sensitive): HELRODRAFT_88258.
L-Tyrosine => 3-(4-Hydroxyphenyl)pyruvate. L-Tyrosine + 2-Oxoglutarate <=> 3-(4-Hydroxyphenyl)pyruvate + L-Glutamate (R00734, EC 2.6.1.5). Catalysed by tyrosine aminotransferase: HELRODRAFT_185032.
3-(4-Hydroxyphenyl)pyruvate => Homogentisate. 3-(4-Hydroxyphenyl)pyruvate + Oxygen <=> Homogentisate + CO2 (R02521, EC 1.13.11.27). Catalysed by 4-hydroxyphenylpyruvate dioxygenase: HELRODRAFT_186092.
4-Coumarate => p-Coumaroyl-CoA. ATP + 4-Coumarate + CoA <=> AMP + Diphosphate + p-Coumaroyl-CoA (R01616, EC 6.2.1.12). Catalysed by 4-coumarate--CoA ligase: HELRODRAFT_102106, HELRODRAFT_171432, HELRODRAFT_185750, HELRODRAFT_70010, HELRODRAFT_85456, HELRODRAFT_85499, HELRODRAFT_87823.
2-Hexaprenyl-3-methyl-5-hydroxy-6-methoxy-1,4-benzoquinone => Ubiquinone. 2-Hexaprenyl-3-methyl-5-hydroxy-6-methoxy-1,4-benzoquinone + S-Adenosyl-L-methionine <=> Ubiquinone-6 + S-Adenosyl-L-homocysteine (R02175, EC 2.1.1.64). Catalysed by polyprenyldihydroxybenzoate methyltransferase / 3-demethylubiquinol 3-O-methyltransferase: HELRODRAFT_186006.
S-Adenosyl-L-methionine + 3-Demethylubiquinone-9 <=> S-Adenosyl-L-homocysteine + Ubiquinone-9 (R07235, EC 2.1.1.64). Catalysed by polyprenyldihydroxybenzoate methyltransferase / 3-demethylubiquinol 3-O-methyltransferase: HELRODRAFT_186006.
2-Polyprenyl-6-methoxyphenol + Oxygen <=> 2-Polyprenyl-6-methoxy-1,4-benzoquinone + H2O (R08773, EC 1.14.13.-). Catalysed by 4-hydroxy-3-polyprenylbenzoate 5-hydroxylase / 2-methoxy-6-polyprenylphenol 4-hydroxylase: HELRODRAFT_121890.
2-Polyprenyl-6-methoxy-1,4-benzoquinone + S-Adenosyl-L-methionine <=> 2-Polyprenyl-3-methyl-6-methoxy-1,4-benzoquinone + S-Adenosyl-L-homocysteine (R08774). Catalysed by 2-methoxy-6-polyprenyl-1,4-benzoquinol methylase: HELRODRAFT_89456.

The pathway described above: Ubiquinone and other terpenoid-quinone biosynthesis - Helobdella robusta
KEGG pathway hro00130
Class: Metabolism > Metabolism of cofactors and vitamins

Ubiquinone (UQ), also called coenzyme Q, and plastoquinone (PQ) are electron carriers in oxidative phosphorylation and photosynthesis, respectively. The quinoid nucleus of ubiquinone is derived from the shikimate pathway; 4-hydroxybenzoate is directly formed from chorismate in bacteria, while it can be formed from either chorismate or tyrosine in yeast. The following biosynthesis of terpenoid moiety involves reactions of prenylation, decarboxylation, and three hydroxylations alternating with three methylations. The order of these reactions are somewhat different between bacteria and yeast. Phylloquinone (vitamin K1), menaquinone (vitamin K2), and tocopherol (vitamin E) are fat-soluble vitamins. Phylloquinone is a compound present in all photosynthetic plants serving as a cofactor for photosystem I-mediated electron transport. Menaquinone is an obligatory component of the electron-transfer pathway in bacteria.

## Modules complete in this genome
Ubiquinone biosynthesis, eukaryotes, 4-hydroxybenzoate + polyprenyl-PP => ubiquinone (M00128)
